# Lipid metabolism > lipid A biosynthesis > UDP-3-O-acyl N-acetylglucosamine deacetylase (LpxC)

Organism: Daucus carota
Source: MapMan bin assignment (PLAZA 5.0)

Genes assigned to this bin (1):
- DCAR_007330

Identifier: 5.6.2
Parent bin: Lipid metabolism > lipid A biosynthesis
